L-serine biosynthesis in Aspergillus mulundensis

Class: Amino-acid biosynthesis. Proteins placed by automatic annotation (unreviewed entries).

Sub-pathway: L-serine from 3-phospho-D-glycerate
Step 1 of 3: phosphoglycerate dehydrogenase (EC 1.1.1.95); 2-oxoglutarate reductase (EC 1.1.1.399). Genes: DSM5745_10598 (A0A3D8QJC3)
  (2R)-3-phosphoglycerate + NAD(+) = 3-phosphooxypyruvate + NADH + H(+) [RHEA:12641]
  (R)-2-hydroxyglutarate + NAD(+) = 2-oxoglutarate + NADH + H(+) [RHEA:49612]
Step 2 of 3: phosphoserine transaminase (EC 2.6.1.52). Genes: DSM5745_05832 (A0A3D8RYP1)
  O-phospho-L-serine + 2-oxoglutarate = 3-phosphooxypyruvate + L-glutamate [RHEA:14329]
  4-(phosphooxy)-L-threonine + 2-oxoglutarate = (R)-3-hydroxy-2-oxo-4-phosphooxybutanoate + L-glutamate [RHEA:16573]

Not placed at a step:
Other members. Genes: DSM5745_02827 (A0A3D8SIM1)
